# RNA processing > pre-mRNA splicing > spliceosome assembly and disassembly > Intron-Lariat Spliceosome (ILS) complex

Organism: Panicum hallii
Source: MapMan bin assignment (PLAZA 5.0)

RNA processing > pre-mRNA splicing > spliceosome assembly and disassembly > Intron-Lariat Spliceosome (ILS) complex > component ILP1 (1):
- Pahal.9G006900

RNA processing > pre-mRNA splicing > spliceosome assembly and disassembly > Intron-Lariat Spliceosome (ILS) complex > component STIPL (3):
- Pahal.3G494500
- Pahal.5G135700
- Pahal.7G217100

RNA processing > pre-mRNA splicing > spliceosome assembly and disassembly > Intron-Lariat Spliceosome (ILS) complex > helicase component Prp43 (1):
- Pahal.9G487900

Identifier: 16.2.7.3
Parent bin: RNA processing > pre-mRNA splicing > spliceosome assembly and disassembly
Child terms with annotated genes: RNA processing > pre-mRNA splicing > spliceosome assembly and disassembly > Intron-Lariat Spliceosome (ILS) complex > component ILP1 (1); RNA processing > pre-mRNA splicing > spliceosome assembly and disassembly > Intron-Lariat Spliceosome (ILS) complex > component STIPL (3); RNA processing > pre-mRNA splicing > spliceosome assembly and disassembly > Intron-Lariat Spliceosome (ILS) complex > helicase component Prp43 (1)
